Biosynthesis of various plant secondary metabolites - Corynebacterium breve
KEGG pathway cbre00999
Organism: Corynebacterium breve (Prokaryotes > Bacteria > Actinomycetota > Corynebacterium)
Projected from a reference pathway through KEGG orthologs, so not all of it need apply to this organism.
Class: Metabolism > Biosynthesis of other secondary metabolites

Reactions:
L-Methionine => S-Adenosyl-L-methionine. Orthophosphate + Diphosphate + S-Adenosyl-L-methionine <=> ATP + L-Methionine + H2O (R00177, EC 2.5.1.6). Catalysed by S-adenosylmethionine synthetase: metK (QP027_05895).
cis-beta-D-Glucosyl-2-hydroxycinnamate => cis-2-Hydroxycinnamate. cis-beta-D-Glucosyl-2-hydroxycinnamate + H2O <=> cis-2-Hydroxycinnamate + D-Glucose (R04998, EC 3.2.1.21). Catalysed by beta-glucosidase: QP027_00755, QP027_12115.
